# MLOC_65957 targets

Organism: Hordeum vulgare
Source: PlantRegMap
Method: promoter scan with the factor's binding motif, no further support

Genes with the motif in their promoter (331):
EPlHVUG00000010056, MLOC_10040, MLOC_10345, MLOC_10358, MLOC_10478, MLOC_10753, MLOC_10776, MLOC_10900, MLOC_10922, MLOC_10984, MLOC_11201, MLOC_11268, MLOC_11405, MLOC_1163, MLOC_11701, MLOC_11855, MLOC_11977, MLOC_12052, MLOC_12185, MLOC_12223, MLOC_12325, MLOC_12470, MLOC_12588, MLOC_12949, MLOC_13072,
MLOC_13204, MLOC_13440, MLOC_13565, MLOC_13583, MLOC_13597, MLOC_13683, MLOC_14316, MLOC_14450, MLOC_14462, MLOC_14910, MLOC_15093, MLOC_15210, MLOC_15538, MLOC_15577, MLOC_15685, MLOC_16007, MLOC_16096, MLOC_16227, MLOC_16473, MLOC_16571, MLOC_16798, MLOC_16843, MLOC_17094, MLOC_1760, MLOC_18068,
MLOC_18079, MLOC_18080, MLOC_18493, MLOC_18975, MLOC_19195, MLOC_20448, MLOC_20593, MLOC_20960, MLOC_21385, MLOC_22482, MLOC_22631, MLOC_22737, MLOC_23465, MLOC_23616, MLOC_23872, MLOC_24045, MLOC_24219, MLOC_24640, MLOC_24707, MLOC_2484, MLOC_25012, MLOC_25161, MLOC_25316, MLOC_26110, MLOC_262,
MLOC_2642, MLOC_2682, MLOC_27279, MLOC_2875, MLOC_29271, MLOC_29587, MLOC_29897, MLOC_30140, MLOC_31736, MLOC_33547, MLOC_33728, MLOC_33736, MLOC_34417, MLOC_34540, MLOC_34594, MLOC_34610, MLOC_34630, MLOC_34637, MLOC_34638, MLOC_36335, MLOC_36456, MLOC_36702, MLOC_36825, MLOC_37050, MLOC_37461,
MLOC_37534, MLOC_37579, MLOC_37761, MLOC_37890, MLOC_38149, MLOC_38170, MLOC_38227, MLOC_38289, MLOC_38400, MLOC_38404, MLOC_38470, MLOC_38772, MLOC_38835, MLOC_39081, MLOC_39121, MLOC_39389, MLOC_39644, MLOC_39692, MLOC_39786, MLOC_39990, MLOC_39998, MLOC_40038, MLOC_40535, MLOC_40832, MLOC_41244,
MLOC_41854, MLOC_43063, MLOC_43445, MLOC_4378, MLOC_44029, MLOC_44105, MLOC_44250, MLOC_44297, MLOC_44566, MLOC_44639, MLOC_44982, MLOC_45183, MLOC_45376, MLOC_45417, MLOC_4645, MLOC_46471, MLOC_46662, MLOC_46757, MLOC_47903, MLOC_48282, MLOC_4832, MLOC_48791, MLOC_50069, MLOC_50426, MLOC_50917,
MLOC_50996, MLOC_51, MLOC_5100, MLOC_51003, MLOC_51098, MLOC_51105, MLOC_51375, MLOC_51384, MLOC_5161, MLOC_5217, MLOC_52276, MLOC_52278, MLOC_52492, MLOC_52636, MLOC_52901, MLOC_52907, MLOC_53156, MLOC_53511, MLOC_53922, MLOC_54435, MLOC_54485, MLOC_54754, MLOC_55011, MLOC_55014, MLOC_55189,
MLOC_55339, MLOC_55660, MLOC_55663, MLOC_56096, MLOC_56249, MLOC_56271, MLOC_56518, MLOC_56533, MLOC_56652, MLOC_56768, MLOC_5681, MLOC_5692, MLOC_57051, MLOC_57149, MLOC_57257, MLOC_57384, MLOC_5766, MLOC_57664, MLOC_57763, MLOC_57866, MLOC_57925, MLOC_58237, MLOC_58318, MLOC_58352, MLOC_58369,
MLOC_5870, MLOC_59171, MLOC_59291, MLOC_59327, MLOC_59482, MLOC_59517, MLOC_59531, MLOC_59549, MLOC_59585, MLOC_59602, MLOC_59604, MLOC_59805, MLOC_59902, MLOC_60174, MLOC_60292, MLOC_60359, MLOC_60385, MLOC_60533, MLOC_61362, MLOC_61398, MLOC_61453, MLOC_61987, MLOC_61996, MLOC_62297, MLOC_6249,
MLOC_62499, MLOC_62542, MLOC_62554, MLOC_62569, MLOC_62592, MLOC_63060, MLOC_63149, MLOC_63407, MLOC_6354, MLOC_63621, MLOC_6378, MLOC_63956, MLOC_64083, MLOC_64273, MLOC_64323, MLOC_64700, MLOC_64780, MLOC_64862, MLOC_65039, MLOC_65257, MLOC_6533, MLOC_6569, MLOC_65949, MLOC_66068, MLOC_66081,
MLOC_66083, MLOC_66329, MLOC_66620, MLOC_66661, MLOC_66913, MLOC_67232, MLOC_67257, MLOC_67289, MLOC_67305, MLOC_67741, MLOC_68301, MLOC_68534, MLOC_68701, MLOC_68873, MLOC_68925, MLOC_69263, MLOC_69524, MLOC_69637, MLOC_70122, MLOC_70576, MLOC_70734, MLOC_71196, MLOC_71395, MLOC_71569, MLOC_71666,
MLOC_72199, MLOC_72251, MLOC_72514, MLOC_72586, MLOC_72591, MLOC_7275, MLOC_73050, MLOC_73103, MLOC_73209, MLOC_73230, MLOC_73464, MLOC_73480, MLOC_73487, MLOC_73751, MLOC_7378, MLOC_73878, MLOC_73996, MLOC_74135, MLOC_74266, MLOC_74270, MLOC_74285, MLOC_74595, MLOC_74648, MLOC_74852, MLOC_7518,
MLOC_75647, MLOC_75813, MLOC_75888, MLOC_76008, MLOC_76415, MLOC_76936, MLOC_76983, MLOC_76989, MLOC_77480, MLOC_7762, MLOC_77821, MLOC_78076, MLOC_78209, MLOC_78617, MLOC_78939, MLOC_79257, MLOC_7933, MLOC_79471, MLOC_79525, MLOC_79871, MLOC_80142, MLOC_80440, MLOC_80982, MLOC_81102, MLOC_81258,
MLOC_81813, MLOC_8221, MLOC_8512, MLOC_901, MLOC_9789, MLOC_9965
